Organism: Chryseobacterium aquaticum. Proteins placed by automatic annotation (unreviewed entries).

Sub-pathway: 1,4-dihydroxy-2-naphthoate from chorismate
Step 2 of 7: 2-succinyl-5-enolpyruvyl-6-hydroxy-3-cyclohexene-1-carboxylic-acid synthase (EC 2.2.1.9). Genes: menD (AR438_01640, A0A0Q3SNG9)
  isochorismate + 2-oxoglutarate + H(+) = 5-enolpyruvoyl-6-hydroxy-2-succinyl-cyclohex-3-ene-1-carboxylate + CO2 [RHEA:25593]
Step 6 of 7: 1,4-dihydroxy-2-naphthoyl-CoA synthase (EC 4.1.3.36). Genes: menB (AR438_09310, A0A0Q3LSP4)
  2-succinylbenzoyl-CoA + H(+) = 1,4-dihydroxy-2-naphthoyl-CoA + H2O [RHEA:26562]

Pathway: 1,4-dihydroxy-2-naphthoate biosynthesis (quinol/quinone metabolism) in Chryseobacterium aquaticum.
